Organism: Brassica rapa
Source: MapMan bin assignment (PLAZA 5.0)

Genes assigned to this bin (1):
- BraA05t22536Z

MapMan bin: Cell wall organisation > sporopollenin > biosynthesis > fatty acyl-CoA reductase (MS2)
Identifier: 21.8.1.4
Parent bin: Cell wall organisation > sporopollenin > biosynthesis
